A KEGG organism pathway
Organism: Leadbettera azotonutricia (Prokaryotes > Bacteria > Spirochaetota > Leadbettera)
Genes are placed on KEGG's reference pathway by orthology. The organism may not use every step.

Reaction sequence 1
Step 1: Pyruvate => (S)-2-Acetolactate. (S)-2-Acetolactate + CO2 <=> 2 Pyruvate (R00226, EC 2.2.1.6). Catalysed by acetolactate synthase I/II/III large subunit: ilvB (TREAZ_3031); acetolactate synthase I/III small subunit: ilvN (TREAZ_3025).
Step 2: (S)-2-Acetolactate <=> 3-Hydroxy-3-methyl-2-oxobutanoic acid (R05071, EC 1.1.1.86). Catalysed by ketol-acid reductoisomerase: ilvC (TREAZ_3026).
Step 3: 3-Hydroxy-3-methyl-2-oxobutanoic acid <=> (R)-2,3-Dihydroxy-3-methylbutanoate. (R)-2,3-Dihydroxy-3-methylbutanoate + NADP+ <=> 3-Hydroxy-3-methyl-2-oxobutanoic acid + NADPH + H+ (R04440, EC 1.1.1.86). Catalysed by ketol-acid reductoisomerase: ilvC.
Alternative to steps 2-3: (S)-2-Acetolactate => (R)-2,3-Dihydroxy-3-methylbutanoate. (R)-2,3-Dihydroxy-3-methylbutanoate + NADP+ <=> (S)-2-Acetolactate + NADPH + H+ (R04439, EC 1.1.1.86). Catalysed by ketol-acid reductoisomerase: ilvC.
Step 4: (R)-2,3-Dihydroxy-3-methylbutanoate => 3-Methyl-2-oxobutanoic acid. (R)-2,3-Dihydroxy-3-methylbutanoate <=> 3-Methyl-2-oxobutanoic acid + H2O (R04441, EC 4.2.1.9). Catalysed by dihydroxy-acid dehydratase: ilvD (TREAZ_3030).
Step 5: 3-Methyl-2-oxobutanoic acid => L-Valine. L-Valine + 2-Oxoglutarate <=> 3-Methyl-2-oxobutanoic acid + L-Glutamate (R01214, EC 2.6.1.42). Catalysed by branched-chain amino acid aminotransferase: ilvE (TREAZ_2999).
Step 6: New starting compound: 2-Oxobutanoate => (S)-2-Aceto-2-hydroxybutanoate. Pyruvate + 2-Oxobutanoate <=> (S)-2-Aceto-2-hydroxybutanoate + CO2 (R08648, EC 2.2.1.6). Catalysed by acetolactate synthase I/II/III large subunit: ilvB; acetolactate synthase I/III small subunit: ilvN.
Step 7: (S)-2-Aceto-2-hydroxybutanoate <=> (R)-3-Hydroxy-3-methyl-2-oxopentanoate (R05069, EC 1.1.1.86). Catalysed by ketol-acid reductoisomerase: ilvC.
Step 8: (R)-3-Hydroxy-3-methyl-2-oxopentanoate <=> (R)-2,3-Dihydroxy-3-methylpentanoate. (R)-2,3-Dihydroxy-3-methylpentanoate + NADP+ <=> (R)-3-Hydroxy-3-methyl-2-oxopentanoate + NADPH + H+ (R05068, EC 1.1.1.86). Catalysed by ketol-acid reductoisomerase: ilvC.
Step 9: (R)-2,3-Dihydroxy-3-methylpentanoate => (S)-3-Methyl-2-oxopentanoic acid. (R)-2,3-Dihydroxy-3-methylpentanoate <=> (S)-3-Methyl-2-oxopentanoic acid + H2O (R05070, EC 4.2.1.9). Catalysed by dihydroxy-acid dehydratase: ilvD.
Step 10: (S)-3-Methyl-2-oxopentanoic acid => L-Isoleucine. L-Isoleucine + 2-Oxoglutarate <=> (S)-3-Methyl-2-oxopentanoic acid + L-Glutamate (R02199, EC 2.6.1.42). Catalysed by branched-chain amino acid aminotransferase: ilvE.

Reaction sequence 2
Step 1: 3-Methyl-2-oxobutanoic acid + Acetyl-CoA => alpha-Isopropylmalate. alpha-Isopropylmalate + CoA <=> Acetyl-CoA + 3-Methyl-2-oxobutanoic acid + H2O (R01213, EC 2.3.3.13). Catalysed by 2-isopropylmalate synthase: leuA (TREAZ_3027), TREAZ_3028, TREAZ_3223.
Step 2: alpha-Isopropylmalate <=> (2R,3S)-3-Isopropylmalate. alpha-Isopropylmalate <=> 2-Isopropylmaleate + H2O (R03968, EC 4.2.1.33). Catalysed by 3-isopropylmalate/(R)-2-methylmalate dehydratase large subunit: TREAZ_2065; 3-isopropylmalate/(R)-2-methylmalate dehydratase small subunit: TREAZ_2064. Then: (2R,3S)-3-Isopropylmalate <=> 2-Isopropylmaleate + H2O (R04001, EC 4.2.1.33). Catalysed by 3-isopropylmalate/(R)-2-methylmalate dehydratase large subunit: TREAZ_2065; 3-isopropylmalate/(R)-2-methylmalate dehydratase small subunit: TREAZ_2064.
Step 3: (2R,3S)-3-Isopropylmalate => 4-Methyl-2-oxopentanoate. (2R,3S)-3-Isopropylmalate + NAD+ <=> (2S)-2-Isopropyl-3-oxosuccinate + NADH + H+ (R04426, EC 1.1.1.85). Catalysed by 3-isopropylmalate dehydrogenase: leuB (TREAZ_3029). Then: 4-Methyl-2-oxopentanoate + CO2 <=> (2S)-2-Isopropyl-3-oxosuccinate (R01652). Non-enzymatic.

Reaction sequence 3 (genes listed for only part of it)
Step 1: Pyruvate => (R)-2-Methylmalate. Reaction R07399. No gene is listed for this step.
Step 2: (R)-2-Methylmalate => 2-Methylmaleate. (R)-2-Methylmalate <=> 2-Methylmaleate + H2O (R03896, EC 4.2.1.35). Catalysed by 3-isopropylmalate/(R)-2-methylmalate dehydratase large subunit: TREAZ_2065; 3-isopropylmalate/(R)-2-methylmalate dehydratase small subunit: TREAZ_2064.
Step 3: 2-Methylmaleate => D-erythro-3-Methylmalate. 2-Methylmaleate + H2O <=> D-erythro-3-Methylmalate (R03898, EC 4.2.1.35). Catalysed by 3-isopropylmalate/(R)-2-methylmalate dehydratase large subunit: TREAZ_2065; 3-isopropylmalate/(R)-2-methylmalate dehydratase small subunit: TREAZ_2064.
Step 4: D-erythro-3-Methylmalate => 2-Oxobutanoate. 2-Oxobutanoate + CO2 + NADH + H+ <=> D-erythro-3-Methylmalate + NAD+ (R00994, EC 1.1.1.85). Catalysed by 3-isopropylmalate dehydrogenase: leuB.

Further reactions
3-Methyl-2-oxobutanoic acid <=> L-Valine. L-Valine + Pyruvate <=> 3-Methyl-2-oxobutanoic acid + L-Alanine (R01215, EC 2.6.1.66). Catalysed by alanine-synthesizing transaminase: TREAZ_3608.
L-Leucine <=> 4-Methyl-2-oxopentanoate. L-Leucine + 2-Oxoglutarate <=> 4-Methyl-2-oxopentanoate + L-Glutamate (R01090, EC 2.6.1.42). Catalysed by branched-chain amino acid aminotransferase: ilvE.

This pathway is Valine, leucine and isoleucine biosynthesis - Leadbettera azotonutricia.
KEGG pathway taz00290
Class: Metabolism > Amino acid metabolism

Modules complete in this genome
Valine/isoleucine biosynthesis, pyruvate => valine / 2-oxobutanoate => isoleucine (M00019)
Leucine biosynthesis, 2-oxoisovalerate => 2-oxoisocaproate (M00432)
